One subsystem of EMBL GEMs Treponema caldarium DSM 7334, a genome-scale metabolic model of Treponema caldarium DSM 7334: 5 reactions and 5 genes.
The model file names no subsystems; reactions are grouped by the subsystem or pathway that their identifiers have in BiGG, VMH, KEGG or MetaCyc, so a group may be only a fragment of its pathway.

1. DCMP deaminase, EC 3.5.4.12
   DCMP + H+ + H2O <-> DUMP + Ammonium  (cytosol)
   Genes: WP_013968480.1

2. Thymidylate synthase (FAD dependent), EC 2.1.1.148
   DUMP + H+ + 5,10-Methylenetetrahydrofolate + NADPH -> DTMP + NADP+ + 5,6,7,8-Tetrahydrofolate  (cytosol)
   Genes: WP_013967531.1

3. Pyrimidine-nucleoside phosphorylase (cytosine), EC 2.4.2.2
   Cytosine + Alpha-D-Ribose 1-phosphate -> Cytidine + Phosphate  (cytosol)
   Genes: WP_013969390.1

4. ITP:cytidine 5'-phosphotransferase, EC 2.7.1.48
   Cytidine + ITP -> CMP + H+ + IDP  (cytosol)
   Genes: WP_013970111.1

5. Uridine kinase (ITP:Uridine), EC 2.7.1.48
   ITP + Uridine -> H+ + IDP + UMP  (cytosol)
   Genes: WP_013969117.1 or WP_013970111.1

Subsystem: Pyrimidine metabolism